IMP biosynthesis via de novo pathway in Noviherbaspirillum humi

Class: Purine metabolism. Proteins placed by automatic annotation (unreviewed entries).

Sub-pathway: IMP from 5-formamido-1-(5-phospho-D-ribosyl)imidazole-4-carboxamide
Step 1 of 1: IMP cyclohydrolase (EC 3.5.4.10); phosphoribosylaminoimidazolecarboxamide formyltransferase (EC 2.1.2.3). Genes: purH (SAMN06265795_12024, A0A239L740)
  IMP + H2O = 5-formamido-1-(5-phospho-D-ribosyl)imidazole-4-carboxamide [RHEA:18445]
  (6R)-10-formyltetrahydrofolate + 5-amino-1-(5-phospho-beta-D-ribosyl)imidazole-4-carboxamide = 5-formamido-1-(5-phospho-D-ribosyl)imidazole-4-carboxamide + (6S)-5,6,7,8-tetrahydrofolate [RHEA:22192]

Sub-pathway: N(1)-(5-phospho-D-ribosyl)glycinamide from 5-phospho-alpha-D-ribose 1-diphosphate
Step 1 of 2: amidophosphoribosyltransferase (EC 2.4.2.14). Genes: purF (SAMN06265795_11738, A0A239KR83)
  5-phospho-beta-D-ribosylamine + L-glutamate + diphosphate = 5-phospho-alpha-D-ribose 1-diphosphate + L-glutamine + H2O [RHEA:14905]
Step 2 of 2: phosphoribosylamine--glycine ligase (EC 6.3.4.13). Genes: purD (SAMN06265795_102596, A0A239E9A0)
  5-phospho-beta-D-ribosylamine + glycine + ATP = N(1)-(5-phospho-beta-D-ribosyl)glycinamide + ADP + phosphate + H(+) [RHEA:17453]

Sub-pathway: N(2)-formyl-N(1)-(5-phospho-D-ribosyl)glycinamide from N(1)-(5-phospho-D-ribosyl)glycinamide (10-formyl THF route)
Step 1 of 1: phosphoribosylglycinamide formyltransferase 1 (EC 2.1.2.2). Genes: purN (SAMN06265795_102411, A0A239DZ93)
  N(1)-(5-phospho-beta-D-ribosyl)glycinamide + (6R)-10-formyltetrahydrofolate = N(2)-formyl-N(1)-(5-phospho-beta-D-ribosyl)glycinamide + (6S)-5,6,7,8-tetrahydrofolate + H(+) [RHEA:15053]

Sub-pathway: N(2)-formyl-N(1)-(5-phospho-D-ribosyl)glycinamide from N(1)-(5-phospho-D-ribosyl)glycinamide (formate route)
Step 1 of 1: phosphoribosylglycinamide formyltransferase 2 (EC 6.3.1.21). Genes: purT (SAMN06265795_106153, A0A239H9J4)
  N(1)-(5-phospho-beta-D-ribosyl)glycinamide + formate + ATP = N(2)-formyl-N(1)-(5-phospho-beta-D-ribosyl)glycinamide + ADP + phosphate + H(+) [RHEA:24829]

Sub-pathway: 5-amino-1-(5-phospho-D-ribosyl)imidazole from N(2)-formyl-N(1)-(5-phospho-D-ribosyl)glycinamide
Step 1 of 2: phosphoribosylformylglycinamidine synthase (EC 6.3.5.3). Genes: purL (SAMN06265795_104205, A0A239G1G7)
  N(2)-formyl-N(1)-(5-phospho-beta-D-ribosyl)glycinamide + L-glutamine + ATP + H2O = 2-formamido-N(1)-(5-O-phospho-beta-D-ribosyl)acetamidine + L-glutamate + ADP + phosphate + H(+) [RHEA:17129]
Step 2 of 2: phosphoribosylformylglycinamidine cyclo-ligase (EC 6.3.3.1). Genes: purM (SAMN06265795_102510, A0A239E420)
  2-formamido-N(1)-(5-O-phospho-beta-D-ribosyl)acetamidine + ATP = 5-amino-1-(5-phospho-beta-D-ribosyl)imidazole + ADP + phosphate + H(+) [RHEA:23032]

Sub-pathway: 5-amino-1-(5-phospho-D-ribosyl)imidazole-4-carboxylate from 5-amino-1-(5-phospho-D-ribosyl)imidazole (N5-CAIR route)
Step 1 of 2: 5-(carboxyamino)imidazole ribonucleotide synthase (EC 6.3.4.18). Genes: purK (SAMN06265795_102472, A0A239E0T3)
  5-amino-1-(5-phospho-beta-D-ribosyl)imidazole + hydrogencarbonate + ATP = 5-carboxyamino-1-(5-phospho-D-ribosyl)imidazole + ADP + phosphate + 2 H(+) [RHEA:19317]
Step 2 of 2: 5-(carboxyamino)imidazole ribonucleotide mutase (EC 5.4.99.18). Genes: purE (SAMN06265795_102473, A0A239E1I2)
  5-carboxyamino-1-(5-phospho-D-ribosyl)imidazole + H(+) = 5-amino-1-(5-phospho-D-ribosyl)imidazole-4-carboxylate [RHEA:13193]

Sub-pathway: 5-amino-1-(5-phospho-D-ribosyl)imidazole-4-carboxamide from 5-amino-1-(5-phospho-D-ribosyl)imidazole-4-carboxylate
Step 1 of 2: phosphoribosylaminoimidazolesuccinocarboxamide synthase (EC 6.3.2.6). Genes: purC (SAMN06265795_102474, A0A239E334)
  5-amino-1-(5-phospho-D-ribosyl)imidazole-4-carboxylate + L-aspartate + ATP = (2S)-2-[5-amino-1-(5-phospho-beta-D-ribosyl)imidazole-4-carboxamido]succinate + ADP + phosphate + 2 H(+) [RHEA:22628]
Step 2 of 2: adenylosuccinate lyase (EC 4.3.2.2). Genes: SAMN06265795_11530 (A0A239K948)
  (2S)-2-[5-amino-1-(5-phospho-beta-D-ribosyl)imidazole-4-carboxamido]succinate = 5-amino-1-(5-phospho-beta-D-ribosyl)imidazole-4-carboxamide + fumarate [RHEA:23920]
  N(6)-(1,2-dicarboxyethyl)-AMP = fumarate + AMP [RHEA:16853]

Sub-pathway: formate from 10-formyl-5,6,7,8-tetrahydrofolate
Step 1 of 1: formyltetrahydrofolate deformylase (EC 3.5.1.10). Genes: purU (SAMN06265795_105169, A0A239GV65)
  (6R)-10-formyltetrahydrofolate + H2O = (6S)-5,6,7,8-tetrahydrofolate + formate + H(+) [RHEA:19833]
